ABC transporters - Glaciihabitans sp. INWT7
KEGG pathway gln02010
Organism: Glaciihabitans sp. INWT7 (Prokaryotes > Bacteria > Actinomycetota > Glaciihabitans)
Genes are placed on KEGG's reference pathway by orthology. The organism may not use every step.
Class: Environmental Information Processing > Membrane transport

## Interactions and regulation (reference wiring, genes placed by orthology)
Key: -> activation, -| inhibition, => induced expression, =| repressed expression, --- binding, -+- dissociation, ..> indirect effect, -/- lost interaction, ... state change.
Orthophosphate is linked to the complex of F1C58_12610 [pstB]/F1C58_13620 [pstB] + pstA + pstC + pstS (relation type not given)
Alkanesulfonate is linked to the complex of F1C58_14965 [ssuB] + F1C58_14960 [ssuC] + F1C58_14970 [ssuA] (relation type not given)
Lipo-oligosaccharide is linked to the complex of F1C58_02665 [nodI] + F1C58_02670 [nodJ]/F1C58_02675 [nodJ] (relation type not given)
Spermidine/Putrescine is linked to the complex of F1C58_05690 [potA] + F1C58_05695 [potB] + F1C58_05700 [potC] + F1C58_05685 [potD] (relation type not given)
Fe3+ is linked to the complex of F1C58_13055 [afuC] + F1C58_13060 [afuB] + F1C58_13065 [afuA] (relation type not given)
Molybdate is linked to the complex of F1C58_03515 [modC] + modB + modA (relation type not given)
L-Glutamate is linked to the complex of F1C58_12960 [gluA] + F1C58_12945 [gluD] + F1C58_12950 [gluC] + F1C58_12955 [gluB] (relation type not given)
Maltose/Maltodextrin is linked to ugpC (relation type not given)
Betaine/Choline/L-Proline is linked to the complex of F1C58_02495 [proV] + F1C58_02490 [proW] + F1C58_02485 [proX] (relation type not given)
Betaine/Choline/L-Proline is linked to the complex of F1C58_09280 [opuA] + F1C58_09270 [opuBD]/F1C58_09275 [opuBD] + F1C58_09265 [opuC] (relation type not given)
Galactose oligosaccharide/Cyclomaltodextrin/Maltodextrin is linked to ugpC (relation type not given)
L-Valine/L-Leucine/L-Isoleucine is linked to the complex of F1C58_14005 [livF] + F1C58_14000 [livG] + F1C58_13995 [livM] + F1C58_13990 [livH] + F1C58_14015 [livK]/F1C58_14010 [livK] (relation type not given)
Melibiose/Raffinose/Isomaltotriose is linked to the complex of ugpC + F1C58_00775 [msmG]/F1C58_04240 [msmG] + F1C58_00770 [msmF]/F1C58_04235 [msmF] + F1C58_00765 [msmE]/F1C58_04230 [msmE] (relation type not given)
Mannitol/D-Sorbitol is linked to ugpC (relation type not given)
Sucrose/Maltose/alpha,alpha-Trehalose is linked to the complex of F1C58_01790 [aglE] + ugpC + F1C58_01800 [aglG] + F1C58_01795 [aglF] (relation type not given)
N-Acetyl-D-glucosamine is linked to the complex of F1C58_15820 [ngcG] + F1C58_15815 [ngcF] + ngcE (relation type not given)
Glutathione is linked to the complex of F1C58_11985 [gsiD] + F1C58_11990 [gsiC] + F1C58_11995 [gsiB]/F1C58_11970 [gsiB] (relation type not given)
Cellobiose is linked to the complex of ugpC + F1C58_00855 [cebG] + F1C58_00860 [cebF] + F1C58_00865 [cebE] (relation type not given)
alpha-1,5-L-Arabinobiose/alpha-1,5-L-Arabinotriose/alpha-1,5-L-Arabinotetraose is linked to ugpC (relation type not given)
Chitobiose is linked to ugpC (relation type not given)
D-Glucose/D-Mannose is linked to ugpC (relation type not given)
Adenosine/Inosine/Uridine is linked to the complex of F1C58_02790 [bmpA] + F1C58_02805 [nupC] + F1C58_02795 [nupA] + F1C58_02800 [nupB] (relation type not given)
D-Xylose is linked to the complex of F1C58_01985 [xylG] + F1C58_01990 [xylH] + F1C58_01980 [xylF] (relation type not given)
AI-2/D-Ribose/D-Xylose is linked to the complex of F1C58_02590 [rbsA]/F1C58_12505 [rbsA] + F1C58_12345 [rbsC] group (F1C58_12345 [rbsC], F1C58_02030 [rbsC], F1C58_02040 [rbsC], F1C58_02595 [rbsC], F1C58_12500 [rbsC]) + F1C58_02035 [rbsB] group (F1C58_02035 [rbsB], F1C58_02585 [rbsB], F1C58_12340 [rbsB], F1C58_12495 [rbsB]) (relation type not given)
Biotin is linked to F1C58_07775 [bioY] (relation type not given)
D-Rhamnose is linked to the complex of F1C58_00675 [rhaT] + F1C58_00665 [rhaQ] + F1C58_00670 [rhaP] + rhaS (relation type not given)
Biotin is linked to the complex of F1C58_10385 [ecfT] + F1C58_07775 [bioY] (relation type not given)

## Genes
F1C58_14970: aliphatic sulfonate ABC transporter substrate-binding protein [K15553]
F1C58_14960: ABC transporter permease [K15554]
F1C58_14965: ABC transporter ATP-binding protein [K15555; EC 7.6.2.14]
modA (F1C58_03505): molybdate ABC transporter substrate-binding protein [K02020]
modB (F1C58_03510): molybdate ABC transporter permease subunit [K02018]
F1C58_03515: ABC transporter ATP-binding protein [K02017; EC 7.3.2.5]
F1C58_13065: iron ABC transporter substrate-binding protein [K02012]
F1C58_13060: iron ABC transporter permease [K02011]
F1C58_13055: ABC transporter ATP-binding protein [K02010; EC 7.2.2.7]
F1C58_05685: spermidine/putrescine ABC transporter substrate-binding protein [K11069]
F1C58_05700: ABC transporter permease [K11070]
F1C58_05695: ABC transporter permease [K11071]
F1C58_05690: ABC transporter ATP-binding protein [K11072; EC 7.6.2.11]
F1C58_02485: glycine betaine ABC transporter substrate-binding protein [K02002]
F1C58_02490: proline/glycine betaine ABC transporter permease [K02001]
F1C58_02495: glycine betaine/L-proline ABC transporter ATP-binding protein [K02000; EC 7.6.2.9]
F1C58_09265: ABC transporter substrate-binding protein [K05845]
F1C58_09270: ABC transporter permease [K05846]
F1C58_09275: ABC transporter permease subunit [K05846]
F1C58_09280: ATP-binding cassette domain-containing protein [K05847; EC 7.6.2.9]
ugpC (F1C58_13505): sn-glycerol-3-phosphate ABC transporter ATP-binding protein UgpC [K10112; EC 7.5.2.-]
F1C58_00765: extracellular solute-binding protein [K10117]
F1C58_04230: extracellular solute-binding protein [K10117]
F1C58_00770: sugar ABC transporter permease [K10118]
F1C58_04235: sugar ABC transporter permease [K10118]
F1C58_00775: carbohydrate ABC transporter permease [K10119]
F1C58_04240: carbohydrate ABC transporter permease [K10119]
F1C58_01790: carbohydrate ABC transporter substrate-binding protein [K10232]
F1C58_01795: sugar ABC transporter permease [K10233]
F1C58_01800: carbohydrate ABC transporter permease [K10234]
ngcE (F1C58_15810): carbohydrate ABC transporter, N-acetylglucosamine/diacetylchitobiose-binding protein [K10200]
F1C58_15815: sugar ABC transporter permease [K10201]
F1C58_15820: carbohydrate ABC transporter permease [K10202]
F1C58_00865: carbohydrate ABC transporter substrate-binding protein [K10240]
F1C58_00860: sugar ABC transporter permease [K10241]
F1C58_00855: carbohydrate ABC transporter permease [K10242]
F1C58_01855: sugar ABC transporter substrate-binding protein [K10546]
F1C58_01875: sugar ABC transporter substrate-binding protein [K10546]
F1C58_01850: sugar ABC transporter permease [K10547]
F1C58_01885: sugar ABC transporter permease [K10547]
F1C58_01845: ATP-binding cassette domain-containing protein [K10548; EC 7.5.2.-]
F1C58_01880: ATP-binding cassette domain-containing protein [K10548; EC 7.5.2.-]
F1C58_02790: BMP family ABC transporter substrate-binding protein [K07335]
F1C58_02800: ABC transporter permease [K23535]
F1C58_02805: ABC transporter permease [K23536]
F1C58_02795: ABC transporter ATP-binding protein [K23537]
F1C58_02035: substrate-binding domain-containing protein [K10439]
F1C58_02585: sugar ABC transporter substrate-binding protein [K10439]
F1C58_12340: substrate-binding domain-containing protein [K10439]
F1C58_12495: substrate-binding domain-containing protein [K10439]
F1C58_12345: ABC transporter permease [K10440]
F1C58_02030: ABC transporter permease [K10440]
F1C58_02040: ATP-binding cassette domain-containing protein [K10440]
F1C58_02595: ABC transporter permease [K10440]
F1C58_12500: ABC transporter permease [K10440]
F1C58_02590: sugar ABC transporter ATP-binding protein [K10441; EC 7.5.2.7]
F1C58_12505: sugar ABC transporter ATP-binding protein [K10441; EC 7.5.2.7]
rbsD (F1C58_02605): D-ribose pyranase [K06726; EC 5.4.99.62]
F1C58_01980: sugar ABC transporter substrate-binding protein [K10543]
F1C58_01990: ABC transporter permease [K10544]
F1C58_01985: sugar ABC transporter ATP-binding protein [K10545; EC 7.5.2.10]
rhaS (F1C58_00660): rhamnose ABC transporter substrate-binding protein [K10559]
F1C58_00670: ABC transporter permease [K10560]
F1C58_00665: ABC transporter permease [K10561]
F1C58_00675: sugar ABC transporter ATP-binding protein [K10562; EC 7.5.2.-]
pstS (F1C58_12645): phosphate ABC transporter substrate-binding protein PstS [K02040]
pstS (F1C58_13605): phosphate ABC transporter substrate-binding protein PstS [K02040]
pstC (F1C58_12655): phosphate ABC transporter permease subunit PstC [K02037]
pstC (F1C58_13610): phosphate ABC transporter permease subunit PstC [K02037]
pstA (F1C58_12650): phosphate ABC transporter permease PstA [K02038]
pstA (F1C58_13615): phosphate ABC transporter permease PstA [K02038]
F1C58_12610: phosphate ABC transporter ATP-binding protein [K02036; EC 7.3.2.1]
F1C58_13620: phosphate ABC transporter ATP-binding protein [K02036; EC 7.3.2.1]
F1C58_12955: glutamate ABC transporter substrate-binding protein [K10005]
F1C58_12950: amino acid ABC transporter permease [K10006]
F1C58_12945: ABC transporter permease subunit [K10007]
F1C58_12960: amino acid ABC transporter ATP-binding protein [K10008; EC 7.4.2.1]
F1C58_14015: amino acid ABC transporter substrate-binding protein [K01999]
F1C58_14010: ABC transporter substrate-binding protein [K01999]
F1C58_13990: branched-chain amino acid ABC transporter permease [K01997]
F1C58_13995: branched-chain amino acid ABC transporter permease [K01998]
F1C58_14000: ABC transporter ATP-binding protein [K01995]
F1C58_14005: ABC transporter ATP-binding protein [K01996]
F1C58_11995: ABC transporter family substrate-binding protein [K13889]
F1C58_11970: ABC transporter family substrate-binding protein [K13889]
F1C58_11990: ABC transporter permease [K13890]
F1C58_11985: ABC transporter permease [K13891]
F1C58_07775: biotin transporter BioY [K03523]
F1C58_10385: energy-coupling factor transporter transmembrane protein EcfT [K16785]
F1C58_02670: ABC transporter permease [K09694]
F1C58_02675: ABC transporter [K09694]
F1C58_02665: ATP-binding cassette domain-containing protein [K09695]
F1C58_04950: FtsX-like permease family protein [K09811]
ftsE (F1C58_04945): cell division ATP-binding protein FtsE [K09812]
F1C58_05600: ABC transporter ATP-binding protein [K18887]
F1C58_05605: ABC transporter ATP-binding protein [K18888]
cydC (F1C58_07265): thiol reductant ABC exporter subunit CydC [K16012]
cydD (F1C58_07260): thiol reductant ABC exporter subunit CydD [K16013]
